Lactobacillus sp. 1B

Carbohydrate-active enzymes of this genome, by CAZy family (locus or protein name [GenBank protein]).
Taxonomy ID: 2695878
Lineage: cellular organisms; Bacteria; Bacillati; Bacillota; Bacilli; Lactobacillales; Lactobacillaceae; Lactobacillus; unclassified Lactobacillus
Glycoside Hydrolases (GH) in 22 proteins; GlycosylTransferases (GT) in 29 proteins; Carbohydrate-Binding Modules (CBM) in 8 proteins

GH2 (1): GTO86_01800 [QLL75399.1]
GH8 (1): GTO86_09130 [QLL76684.1]
GH13 (2): GTO86_09035 (GtfA) [QLL76666.1]; GTO86_00440 [QLL75172.1]
GH25 (2): GTO86_04320 [QLL75835.1]; GTO86_06410 [QLL76200.1]
GH25+CBM50+CBM50+CBM50 (1): GTO86_04690 [QLL75909.1]
GH31 (1): GTO86_05860 [QLL76113.1]
GH36 (1): GTO86_05305 [QLL76025.1]
GH42 (1): GTO86_06355 [QLL76192.1]
GH65 (1): GTO86_00315 [QLL75149.1]
GH70 (2): GTO86_06015 [QLL76134.1]; GTO86_06045 [QLL76139.1]
GH73 (4): GTO86_07510 [QLL76398.1]; GTO86_08515 [QLL76573.1]; GTO86_10615 [QLL76945.1]; GTO86_07855 [QLL76453.1]
GH73+CBM50+CBM50+CBM50+CBM50+CBM50 (1): GTO86_10870 [QLL76990.1]
GH113 (1): GTO86_04655 [QLL75902.1]
GH120 (1): GTO86_01350 [QLL77081.1]
GHnc (1): GTO86_06440 [QLL76205.1]
GT2 (10): GTO86_09135 [QLL76685.1]; GTO86_06070 [QLL76144.1]; GTO86_07865 [QLL76455.1]; GTO86_07880 [QLL76457.1]; GTO86_06060 [QLL76142.1]; GTO86_07890 [QLL76459.1]; GTO86_06065 [QLL76143.1]; GTO86_11060 [QLL77020.1]; GTO86_06160 (fragment) [QLL76159.1]; GTO86_07940 [QLL76469.1]
GT4 (7): GTO86_00425 [QLL75169.1]; GTO86_07755 [QLL76433.1]; GTO86_06170 [QLL76161.1]; GTO86_06100 [QLL76149.1]; GTO86_07750 [QLL76432.1]; GTO86_06165 [QLL76160.1]; GTO86_00430 [QLL75170.1]
GT8 (1): GTO86_05455 [QLL76053.1]
GT28 (1): GTO86_03540 (MurG) [QLL75686.1]
GT32 (1): GTO86_06075 [QLL76145.1]
GT51 (2): GTO86_07320 [QLL76363.1]; GTO86_05360 [QLL76035.1]
GT101 (1): GTO86_06090 [QLL76148.1]
GT111 (1): GTO86_07945 [QLL76470.1]
GT113 (1): GTO86_07905 [QLL76462.1]
GT119 (2): GTO86_03780 [QLL75734.1]; GTO86_02770 [QLL75577.1]
GT122 (1): GTO86_06155 [QLL76158.1]
GT125 (1): GTO86_07900 [QLL76461.1]
CBM34+GH13 (1): GTO86_09365 [QLL76717.1]
CBM50 (4): GTO86_02485 [QLL75526.1]; GTO86_10700 [QLL76959.1]; GTO86_07615 [QLL76419.1]; GTO86_07625 [QLL76421.1]
CBM50+CBM50 (1): GTO86_03715 [QLL75721.1]